Amino sugar and nucleotide sugar metabolism - Chlorobium phaeovibrioides
KEGG pathway pvi00520
Organism: Chlorobium phaeovibrioides (Prokaryotes > Bacteria > Chlorobiota > Chlorobium)
Projected from a reference pathway through KEGG orthologs, so not all of it need apply to this organism.
Class: Metabolism > Carbohydrate metabolism

GDP-Man biosynthesis, Fru-6P => GDP-Man (module M01000, complete in this genome):
Step 1: D-Fructose 6-phosphate <=> D-Mannose 6-phosphate. D-Mannose 6-phosphate <=> D-Fructose 6-phosphate (R00772, EC 5.3.1.8). Catalysed by mannose-1-phosphate guanylyltransferase / mannose-6-phosphate isomerase: Cvib_0473.
Step 2: D-Mannose 6-phosphate <=> D-Mannose 1-phosphate (R01818, EC 5.4.2.8). Catalysed by phosphomannomutase: Cvib_1541.
Step 3: D-Mannose 1-phosphate <=> GDP-mannose. GTP + D-Mannose 1-phosphate <=> Diphosphate + GDP-mannose (R00885, EC 2.7.7.13). Catalysed by mannose-1-phosphate guanylyltransferase: Cvib_1649; mannose-1-phosphate guanylyltransferase: Cvib_0276; mannose-1-phosphate guanylyltransferase / mannose-6-phosphate isomerase: Cvib_0473.

UDP-GlcA/GalA biosynthesis, UDP-Glc => UDP-GlcA => UDP-GalA (module M00999, complete in this genome):
Step 1: UDP-glucose => UDP-glucuronate. UDP-glucose + H2O + 2 NAD+ <=> UDP-glucuronate + 2 NADH + 2 H+ (R00286, EC 1.1.1.22). Catalysed by UDPglucose 6-dehydrogenase: Cvib_0945.
Step 2: UDP-glucuronate <=> UDP-D-galacturonate (R01385, EC 5.1.3.6). Catalysed by UDP-glucuronate 4-epimerase: Cvib_1219.

UDP-MurNAc biosynthesis, Fru-6P => UDP-MurNAc (module M00995, partly present):
Step 1: D-Fructose 6-phosphate => D-Glucosamine 6-phosphate. L-Glutamine + D-Fructose 6-phosphate <=> L-Glutamate + D-Glucosamine 6-phosphate (R00768, EC 2.6.1.16). Catalysed by glutamine---fructose-6-phosphate transaminase (isomerizing): Cvib_0141.
Step 2: D-Glucosamine 6-phosphate <=> alpha-D-Glucosamine 1-phosphate. Reaction R02060. No gene is listed for this step.
Step 3: alpha-D-Glucosamine 1-phosphate => N-Acetyl-alpha-D-glucosamine 1-phosphate. Reaction R05332. No gene is listed for this step.
Step 4: N-Acetyl-alpha-D-glucosamine 1-phosphate => UDP-N-acetyl-alpha-D-glucosamine. UTP + N-Acetyl-alpha-D-glucosamine 1-phosphate <=> Diphosphate + UDP-N-acetyl-alpha-D-glucosamine (R00416, EC 2.7.7.23). Catalysed by UDP-N-acetylglucosamine pyrophosphorylase: Cvib_1552.
Step 5: UDP-N-acetyl-alpha-D-glucosamine => UDP-N-acetyl-3-(1-carboxyvinyl)-D-glucosamine. Phosphoenolpyruvate + UDP-N-acetyl-alpha-D-glucosamine <=> UDP-N-acetyl-3-(1-carboxyvinyl)-D-glucosamine + Orthophosphate (R00660, EC 2.5.1.7). Catalysed by UDP-N-acetylglucosamine 1-carboxyvinyltransferase: Cvib_1214.
Step 6: UDP-N-acetyl-3-(1-carboxyvinyl)-D-glucosamine => UDP-N-acetylmuramate. UDP-N-acetylmuramate + NAD+ <=> UDP-N-acetyl-3-(1-carboxyvinyl)-D-glucosamine + NADH + H+ (R03191, EC 1.3.1.98). Catalysed by UDP-N-acetylmuramate dehydrogenase: Cvib_0838. Alternatively: UDP-N-acetylmuramate + NADP+ <=> UDP-N-acetyl-3-(1-carboxyvinyl)-D-glucosamine + NADPH + H+ (R03192, EC 1.3.1.98). Catalysed by UDP-N-acetylmuramate dehydrogenase: Cvib_0838.

Further reactions:
- N-Acetylmuramate => N-Acetylmuramic acid alpha-1-phosphate. N-Acetylmuramate + ATP <=> N-Acetylmuramic acid alpha-1-phosphate + ADP (R11024, EC 2.7.1.221). Catalysed by N-acetylmuramate 1-kinase: Cvib_1648.
- alpha-D-Glucose => alpha-D-Glucose 6-phosphate. ATP + alpha-D-Glucose <=> ADP + alpha-D-Glucose 6-phosphate (R01786, EC 2.7.1.2). Catalysed by glucokinase: Cvib_0291.
- UDP-glucuronate => UDP-D-xylose. UDP-glucuronate <=> UDP-D-xylose + CO2 (R01384, EC 4.1.1.35). Catalysed by UDP-glucuronate decarboxylase: Cvib_0628.
- UDP-glucose <=> UDP-alpha-D-galactose (R00291, EC 5.1.3.2). Catalysed by UDP-glucose 4-epimerase: Cvib_0472.
- N-Acetyl-D-glucosamine => N-Acetyl-alpha-D-glucosamine 1-phosphate. N-Acetyl-D-glucosamine + ATP <=> N-Acetyl-alpha-D-glucosamine 1-phosphate + ADP (R08968, EC 2.7.1.162, 2.7.1.-). Catalysed by N-acetylmuramate 1-kinase: Cvib_1648.
- Chitobiose => N-Acetyl-D-glucosamine. Chitobiose + H2O <=> 2 N-Acetyl-D-glucosamine (R00022, EC 3.2.1.52). Catalysed by beta-N-acetylhexosaminidase: Cvib_0192, Cvib_1697.
- alpha-D-Glucose 6-phosphate <=> beta-D-Fructose 6-phosphate (R02740, EC 5.3.1.9). Catalysed by glucose-6-phosphate isomerase: Cvib_0791.
- alpha-D-Glucose 6-phosphate <=> D-Fructose 6-phosphate (R13199, EC 5.3.1.9). Catalysed by glucose-6-phosphate isomerase: Cvib_0791.
- D-Glucose 1-phosphate => dTDP-glucose. dTTP + D-Glucose 1-phosphate <=> Diphosphate + dTDP-glucose (R02328, EC 2.7.7.24). Catalysed by glucose-1-phosphate thymidylyltransferase: Cvib_0468, Cvib_1120.

Compounds on the reference map, across all species:
UDP-glucose; D-Glucose; UDP-N-acetyl-alpha-D-glucosamine; UDP-alpha-D-galactose; D-Fructose 6-phosphate; D-Fructose; GDP-mannose; D-Glucose 1-phosphate; CMP-N-acetylneuraminate; N-Acetyl-D-glucosamine; D-Mannose; UDP-glucuronate; D-Xylose; UDP-D-xylose; D-Glucuronate; UDP-N-acetyl-D-galactosamine; D-Arabinose; L-Arabinose; alpha-D-Glucose; N-Acetylneuraminate; D-Mannose 6-phosphate; GDP-L-fucose; D-Glucosamine; D-Galacturonate; D-Glucosamine 6-phosphate; N-Acetyl-D-glucosamine 6-phosphate; GDP-glucose; alpha-D-Galactose 1-phosphate; Chitin; ADP-glucose; CDP-glucose; UDP-D-galacturonate; D-Mannose 1-phosphate; N-Acetyl-D-mannosamine; alpha-D-Glucose 6-phosphate; Pectin; Chitosan; UDP-L-arabinose; GDP-D-mannuronate; alpha-D-Galactose; Ferricytochrome b5; Ferrocytochrome b5; L-Fucose; UDP-N-acetylmuramate; N-Acetyl-D-galactosamine; UDP-N-acetyl-D-mannosamine; CDP-4-dehydro-6-deoxy-D-glucose; GDP-4-dehydro-6-deoxy-D-mannose; UDP-apiose; Chitobiose; CDP-abequose; UDP-L-rhamnose; GDP-L-galactose; 1,4-beta-D-Xylan; Arabinan; N-Acetylmuramate; GDP-6-deoxy-D-talose; L-Fucose 1-phosphate; GDP-6-deoxy-D-mannose; N-Glycoloyl-neuraminate; CDP-3,6-dideoxy-D-glucose; CDP-3,6-dideoxy-D-mannose; CMP-N-glycoloylneuraminate; UDP-alpha-D-galactofuranose; beta-L-Arabinose 1-phosphate; 1-Phospho-alpha-D-galacturonate; UDP-4-dehydro-6-deoxy-D-glucose; N-Acetyl-D-mannosamine 6-phosphate; CDP-4-dehydro-3,6-dideoxy-D-glucose; N-Acetyl-alpha-D-glucosamine 1-phosphate; UDP-N-acetyl-2-amino-2-deoxy-D-glucuronate; UDP-2-acetamido-4-dehydro-2,6-dideoxyglucose; UDP-2-acetamido-4-amino-2,4,6-trideoxy-alpha-D-glucose; UDP-N-acetyl-3-(1-carboxyvinyl)-D-glucosamine; D-Glucuronate 1-phosphate; D-Glucosaminide; alpha-D-Glucosamine 1-phosphate; UDP-N-acetyl-D-mannosaminouronate; N-Acetylneuraminate 9-phosphate; D-Galactosamine 6-phosphate; UDP-6-sulfoquinovose; UDP-N-acetyl-D-galactosaminuronic acid; GDP-L-gulose; UDP-L-Ara4N; UDP-L-Ara4FN; UDP-L-Ara4O; Undecaprenyl phosphate alpha-L-Ara4FN; Undecaprenyl phosphate alpha-L-Ara4N; alpha-D-Arabinopyranose 1-phosphate; N-Acetylmuramic acid 6-phosphate; GDP-D-arabinopyranose; CDP-4-dehydro-3,6-dideoxy-D-glucose epimer; CDP-ascarylose; UDP-4-keto-rhamnose; N-Acetyl-alpha-D-galactosamine 1-phosphate; UDP-L-arabinofuranose; UDP-2,3-diacetamido-2,3-dideoxy-alpha-D-glucuronate; UDP-2,3-diacetamido-2,3-dideoxy-alpha-D-mannuronate; 1,6-Anhydro-N-acetyl-beta-muramate; UDP-2-acetamido-2,6-dideoxy-beta-L-arabino-hexos-4-ulose; UDP-4-amino-4,6-dideoxy-N-acetyl-beta-L-altrosamine; UDP-2,4-bis(acetamido)-2,4,6-trideoxy-beta-L-altropyranose; 2,4-Bis(acetamido)-2,4,6-trideoxy-beta-L-altropyranose; Pseudaminic acid; CMP-pseudaminic acid; UDP-N,N'-diacetylbacillosamine; UDP-2-acetamido-3-amino-2,3-dideoxy-alpha-D-glucuronate; UDP-2-acetamido-2-deoxy-alpha-D-ribo-hex-3-uluronate; N,N'-Diacetyllegionaminate; CMP-N,N'-diacetyllegionaminate; 2,4-Diacetamido-2,4,6-trideoxy-D-mannopyranose; GDP-4-amino-4,6-dideoxy-alpha-D-mannose; GDP-4-acetamido-4,6-dideoxy-alpha-D-mannose; 3-Deoxy-D-glycero-D-galacto-non-2-ulopyranosonate; N-Acetylmuramic acid alpha-1-phosphate; 3-Deoxy-D-glycero-D-galacto-non-2-ulopyranosonate 9-phosphate; CMP-3-deoxy-D-glycero-D-galacto-non-2-ulopyranosonate; alpha-D-Galactosamine 1-phosphate

Modules complete in this genome:
- UDP-GlcA/GalA biosynthesis, UDP-Glc => UDP-GlcA => UDP-GalA (M00999)
- GDP-Man biosynthesis, Fru-6P => GDP-Man (M01000)

Related pathways:
- Glycolysis / Gluconeogenesis; Pentose and glucuronate interconversions; Fructose and mannose metabolism; Galactose metabolism; Ascorbate and aldarate metabolism; Starch and sucrose metabolism; Polyketide sugar unit biosynthesis; Acarbose and validamycin biosynthesis; Lipopolysaccharide biosynthesis; Peptidoglycan biosynthesis
